Lysine degradation - Bifidobacterium aquikefiricola
KEGG pathway baqk00310
Organism: Bifidobacterium aquikefiricola (Prokaryotes > Bacteria > Actinomycetota > Bifidobacterium)
The steps and any description are KEGG's general ones. This genome's genes are matched to them by orthology.
Only part of this genome's gene assignments is listed here.
Class: Metabolism > Amino acid metabolism

## Reactions
5-Aminopentanoate <=> 5-Oxopentanoate. 5-Aminopentanoate + 2-Oxoglutarate <=> 5-Oxopentanoate + L-Glutamate (R02274, EC 2.6.1.48). Catalysed by 4-aminobutyrate aminotransferase / (S)-3-amino-2-methylpropionate transaminase / 5-aminovalerate transaminase: gabT (QN215_06930), gabT (QN215_08145).
Acetoacetyl-CoA => Acetyl-CoA. 2 Acetyl-CoA <=> CoA + Acetoacetyl-CoA (R00238, EC 2.3.1.9). Catalysed by acetyl-CoA C-acetyltransferase: QN215_08420.
Enzyme N6-(dihydrolipoyl)lysine => Enzyme N6-(lipoyl)lysine. Enzyme N6-(dihydrolipoyl)lysine + NAD+ <=> Enzyme N6-(lipoyl)lysine + NADH + H+ (R07618, EC 1.8.1.4). Catalysed by dihydrolipoyl dehydrogenase: lpdA (QN215_06375).
